Photosynthesis > calvin cycle > ribose 5-phosphate isomerase
Dioscorea dumetorum, MapMan bin assignment (PLAZA 5.0)

Identifier: 1.2.9
Parent bin: Photosynthesis > calvin cycle

Genes assigned to this bin (2):
- DDU693G0191
- DDU066G0022
